Organism: Pan paniscus
Source: Rat Genome Database Pathway Ontology annotations
Evidence codes: ISO sequence orthology

Genes annotated directly (1):
- ACE (angiotensin I converting enzyme): ISO from SMPDB

Pathway: benazepril pharmacokinetics pathway
The pathway of processing - absorption, distribution, metabolism or elimination - of benazepril, an ACE inhibitor. Genetic variations can result in changes in the availability of the drug.
Identifier: PW:0001723
Parent terms: is a ACE inhibitor pharmacokinetics pathway; is a benazepril drug pathway
